EMBL GEMs Deinococcus peraridilitoris DSM 19664: Threonine and Lysine Metabolism
Organism: Deinococcus peraridilitoris DSM 19664
12 reactions and 13 genes.
The model file names no subsystems; reactions are grouped by the subsystem or pathway that their identifiers have in BiGG, VMH, KEGG or MetaCyc, so a group may be only a fragment of its pathway.

reaction | equation | compartment | EC | gene rule | PMID
ASPK: Aspartate kinase | L-Aspartate + ATP <-> 4-Phospho-L-aspartate + ADP | cytosol | 2.7.2.4 | WP_015237416.1 | -
ASAD: Aspartate-semialdehyde dehydrogenase | L-Aspartate 4-semialdehyde + NADP+ + Phosphate <-> 4-Phospho-L-aspartate + H+ + NADPH | cytosol | 1.2.1.11 | WP_015234775.1 | -
ATHRDHr: L-allo-threonine dehydrogenase | L-Allo-threonine + NADP+ <-> L-2-Amino-3-oxobutanoate + H+ + NADPH | cytosol | 1.1.1.381 | WP_015231565.1 | -
HSDy: Homoserine dehydrogenase (NADPH) | L-Homoserine + NADP+ <-> L-Aspartate 4-semialdehyde + H+ + NADPH | cytosol | 1.1.1.3 | WP_015234086.1 | -
DHDPS: Dihydrodipicolinate synthase | L-Aspartate 4-semialdehyde + Pyruvate -> 2,3-Dihydrodipicolinate + H+ + 2 H2O | cytosol | - | WP_015234759.1 | -
HSK: Homoserine kinase | ATP + L-Homoserine -> ADP + H+ + O-Phospho-L-homoserine | cytosol | 2.7.1.39 | WP_015235445.1 | -
THRS: Threonine synthase | H2O + O-Phospho-L-homoserine -> Phosphate + L-Threonine | cytosol | 4.2.3.1 | WP_015235444.1 | -
SDPDS: Succinyl-diaminopimelate desuccinylase | H2O + N-Succinyl-LL-2,6-diaminoheptanedioate -> LL-2,6-Diaminoheptanedioate + Succinate | cytosol | 3.5.1.18 | WP_015231233.1 or WP_015231337.1 or WP_015234424.1 | -
DAPE: Diaminopimelate epimerase | LL-2,6-Diaminoheptanedioate <-> Meso-2,6-Diaminoheptanedioate | cytosol | 5.1.1.7 | - | -
DAPDC: Diaminopimelate decarboxylase | Meso-2,6-Diaminoheptanedioate + H+ -> CO2 + L-Lysine | cytosol | 4.1.1.20 | WP_015236600.1 | -
SDPTA: Succinyldiaminopimelate transaminase | 2-Oxoglutarate + N-Succinyl-LL-2,6-diaminoheptanedioate <-> L-Glutamate + N-Succinyl-2-L-amino-6-oxoheptanedioate | cytosol | 2.6.1.17 | WP_015236084.1 or WP_041230848.1 | -
THDPS: Tetrahydrodipicolinate succinylase | H2O + Succinyl-CoA + 2,3,4,5-Tetrahydrodipicolinate -> CoA + N-Succinyl-2-L-amino-6-oxoheptanedioate | cytosol | 2.3.1.117 | - | -

Genes: WP_015234775.1, WP_015237416.1, WP_015231565.1, WP_015236600.1, WP_015234759.1, WP_015234086.1, WP_015235445.1, WP_015231233.1, WP_015231337.1, WP_015234424.1, WP_015236084.1, WP_041230848.1, WP_015235444.1